siroheme biosynthesis

Organism: Solanum melongena
Source: EggplantCyc enzyme list, placed on PMN pathways by enzyme name (computationally predicted pathway/genome database)

Identifier: PWY-5194
Pathway class: Porphyrin Compound Biosynthesis
Linked pathways: uroporphyrinogen-III -> tetrapyrrole biosynthesis I (from glutamate)
Evidence in the reference record: experimental

Summary (from the reference record of this pathway):
General background: Siroheme is an iron-containing isobacteriochlorin, a modified tetrapyrrole similar in structure to both heme and chlorophyll that was discovered in 1973 [PMID 4583265]. Siroheme is covalently coupled to an iron-sulfur cluster ([FeS]) to form an electronically integrated metallo-cofactor for delivering electrons to substrate. Siroheme biosynthesis starts by the same route as other tetrapyrroles (see tetrapyrrole biosynthesis I (from glutamate)) and branches out on the intermediate uroporphyrinogen-III. Methylation of uroporphyrinogen-III directs it toward siroheme biosynthesis (this pathway), a heme-like prosthetic group that is found in only two but indispensable plant enzymes, sulfite and nitrite reductases [PMID 9006913]. On the other side decarboxylation of uroporphyrinogen-III results in chlorophyllide a biosynthesis I (aerobic, light-dependent) [PMID 14633982] and/or heme biosynthesis II (anaerobic) [PMID 17416636]. About the pathway: For siroheme synthesis, methylation occurs at positions 2 and 7, forming dihydrosirohydrochlorin (also known as precorrin-2) [PMID 8953249] [PMID 9006913]. The enzyme that catalyzes this reaction(s), uroporphyrin III methyltransferase, requires S-adenosyl-L-methionine as a methyl donor, and has been located in the chloroplast which coincides with the localization of other tetrapyrrole biosynthetic enzymes as well as sulfite and nitrite reductase, for which siroheme constitutes a prosthetic group. For instance, through nitrate metabolism many diverse responses at the mRNA level in Arabidopsis thaliana have been demonstrated to occur that involve various enzymes of essential metabolic and signaling pathways [PMID 10948265]. In contrast to the trifunctional counterpart enzyme in bacteria the corresponding steps in plants are catalyzed by single enzymes [PMID 9006913]. The second step of the three step pathway to siroheme, the oxidation of precorrin-2 to sirohydrochlorin is catalyzed by precorrin-2 dehydrogenase, an enzyme that has not yet been characterized in plants. The final step, the chalation of ferrous iron to sirohydrochlorin forming siroheme is catalyzed by sirohydrochlorin ferrochelatase possessing an integral Fe-S center which has been discussed as indication to the close association with the metabolism of sulfur and iron [PMID 15545265].

Reaction steps:
1. S-adenosyl-L-methionine + uroporphyrinogen-III => H+ + S-adenosyl-L-homocysteine + precorrin-1 (EC 2.1.1.107; UROPORIIIMETHYLTRANSA-RXN)
   enzyme: S-adenosyl-L-methionine:uroporphyrinogen-III C-methyltransferase, encoded by SME2.5_02620.1_G00005.1
2. S-adenosyl-L-methionine + precorrin-1 => S-adenosyl-L-homocysteine + precorrin-2 (EC 2.1.1.107; RXN-8675)
   enzyme: S-adenosyl-L-methionine:precorrin-1 C-methyltransferase, encoded by SME2.5_02620.1_G00005.1
3. precorrin-2 + NAD+ => 2 H+ + sirohydrochlorin + NADH (EC 1.3.1.76; DIMETHUROPORDEHYDROG-RXN)
   no enzyme is linked to this step in the database
4. sirohydrochlorin + Fe2+ => 2 H+ + siroheme (EC 4.99.1.4; SIROHEME-FERROCHELAT-RXN)
   enzyme: sirohydrochlorin ferrochelatase, encoded by SME2.5_21000.1_G00001.1, SME2.5_00740.1_G00001.1

Genes (3): SME2.5_02620.1_G00005.1, SME2.5_21000.1_G00001.1, SME2.5_00740.1_G00001.1
